Organism: Carpinus fangiana
Source: MapMan bin assignment (PLAZA 5.0)

Genes assigned to this bin (3):
- Cfa006743
- Cfa006744
- Cfa024129

MapMan bin: Chromatin organisation > histone chaperone activities > FACT histone chaperone complex > component SPT16
Identifier: 12.2.2.1
Parent bin: Chromatin organisation > histone chaperone activities > FACT histone chaperone complex
